Organism: Sorghum bicolor
Source: MapMan bin assignment (PLAZA 5.0)

Genes assigned to this bin (1):
- LOC8071482 (GTPase LSG1-2)

MapMan bin: Protein biosynthesis > ribosome biogenesis > large ribosomal subunit (LSU) > LSU processome > 60S ribosomal subunit cytoplasmic maturation > ribosome assembly GTPase (LSG1)
Identifier: 17.1.2.2.3.1
Parent bin: Protein biosynthesis > ribosome biogenesis > large ribosomal subunit (LSU) > LSU processome > 60S ribosomal subunit cytoplasmic maturation
